One subsystem of EMBL GEMs Xanthomarina gelatinilytica AK20, a genome-scale metabolic model of Xanthomarina gelatinilytica AK20: 6 reactions and 7 genes.
The model file names no subsystems; reactions are grouped by the subsystem or pathway that their identifiers have in BiGG, VMH, KEGG or MetaCyc, so a group may be only a fragment of its pathway.

1. Glutaminase, EC 6.3.5.5
   L-Glutamine + H2O => L-Glutamate + Ammonium  (periplasm)
   Genes: D778_RS03445 [WP_007647705_1]

2. Glutamine synthetase, EC 6.3.1.2
   ATP + L-Glutamate + Ammonium => ADP + L-Glutamine + H+ + Phosphate  (cytosol)
   Genes: D778_RS08640 [WP_007649732_1]

3. Glutaminase, EC 6.3.5.5
   L-Glutamine + H2O => L-Glutamate + Ammonium  (cytosol)
   Genes: D778_RS07770 [WP_007649417_1]

4. Glutamate Decarboxylase, EC 4.1.1.15
   L-Glutamate + H+ => 4-Aminobutanoate + CO2  (cytosol)
   Genes: D778_RS06605 [WP_007648927_1]

5. Glutamate dehydrogenase  NAD, EC 1.4.1.4
   L-Glutamate + H2O + Nicotinamide adenine dinucleotide => 2-Oxoglutarate + H+ + Nicotinamide adenine dinucleotide - reduced + Ammonium  (cytosol)
   Genes: gdhA [WP_007646985_1] or D778_RS13075 [WP_007651518_1]

6. Glutamate dehydrogenase (NADP), EC 1.4.1.4
   L-Glutamate + H2O + Nicotinamide adenine dinucleotide phosphate <=> 2-Oxoglutarate + H+ + Nicotinamide adenine dinucleotide phosphate - reduced + Ammonium  (cytosol)
   Genes: gdhA [WP_007646985_1] or D778_RS08545 [WP_007649699_1]

Genes: D778_RS08640, D778_RS06605, gdhA, D778_RS13075, D778_RS08545, D778_RS07770, D778_RS03445

Subsystem: Glutamate metabolism